Tyrosine metabolism in Achromobacter xylosoxidans ERR2221247
Subsystem of AGORA2 Achromobacter xylosoxidans ERR2221247, a genome-scale metabolic model of Achromobacter xylosoxidans ERR2221247, version 2.01. It holds 11 reactions and 32 genes.

1. 5 carboxy 2 oxohept 3 enedioate decarboxylation (5C2O3EDDC), EC 4.1.1.68
   5-Carboxy-2-oxohept-3-enedioate + H+ → 2-Hydroxyhepta-2-4-dienedioate + CO2  (cytosol)
   Genes: ERR2221247.contigs.RAST.CDS.4737 or ERR2221247.contigs.RAST.CDS.6135 or ERR2221247.contigs.RAST.CDS.6134 or ERR2221247.contigs.RAST.CDS.6131

2. 2-hydroxyhepta-2,4-diene-1,7-dioate isomerase (HHDDI), EC 4.1.1.68
   2-Hydroxyhepta-2-4-dienedioate ⇌ 2-Oxohept-3-ene-1,7-dioate  (cytosol)
   Genes: ERR2221247.contigs.RAST.CDS.6134 or ERR2221247.contigs.RAST.CDS.4737 or ERR2221247.contigs.RAST.CDS.6135

3. 2-oxo-hept-3-ene-1,7-dioate hydratase (OHEDH), EC 4.2.1.-
   2-Oxohept-3-ene-1,7-dioate + H2O → 2,4-Dihydroxyhept-2-enedioate  (cytosol)
   Genes: ERR2221247.contigs.RAST.CDS.6136 or ERR2221247.contigs.RAST.CDS.4738

4. 2,4-dihydroxyhept-2-ene-1,7-dioic acid aldolase (DHEDAA), EC 4.1.2.52
   2,4-Dihydroxyhept-2-enedioate → Pyruvate + Succinic semialdehyde  (cytosol)
   Genes: ERR2221247.contigs.RAST.CDS.4739 or ERR2221247.contigs.RAST.CDS.6137

5. 3,4-dihydroxyphenylacetate 2,3-dioxygenase (DHPDO), EC 1.13.11.15
   (3,4-dihydroxyphenyl)acetate + O2 → 5-Carboxymethyl-2-hydroxymuconate semialdehyde + H+  (cytosol)
   Genes: ERR2221247.contigs.RAST.CDS.6132

6. 4 carboxy 2 hydroxymuconate 6 semialdehyde dehydrogenase (4C2HM6SADH), EC 1.1.1.312
   5-Carboxymethyl-2-hydroxymuconate semialdehyde + H2O + NAD+ → 5-Carboxymethyl-2-hydroxymuconate + 2 H+ + NADH  (cytosol)
   Genes: ERR2221247.contigs.RAST.CDS.6133

7. Methylamine:(acceptor) oxidoreductase (deaminating) (MAOX2)
   Oxidized ferredoxin + H2O + methylammonium → formaldehyde + Reduced ferredoxin + Ammonium  (cytosol)
   Genes: ERR2221247.contigs.RAST.CDS.3232 or ERR2221247.contigs.RAST.CDS.3229

8. prephenate dehydrogenase (PPND), EC 1.3.1.12
   NAD+ + Prephenate → 3-(4-hydroxyphenyl)pyruvate + CO2 + NADH  (cytosol)
   Genes: ERR2221247.contigs.RAST.CDS.5425

9. 4-Hydroxyphenylpyruvate:Oxygen Oxidoreductase (34HPPOR), EC 1.13.11.27
   3-(4-hydroxyphenyl)pyruvate + O2 → CO2 + homogentisate  (cytosol)
   Genes: ERR2221247.contigs.RAST.CDS.1093

10. Tyrosine Transaminase (TYRTA), EC 2.6.1.1, 2.6.1.5, 2.6.1.57, 2.6.1.9
   2-Oxoglutarate + L-tyrosine ⇌ 3-(4-hydroxyphenyl)pyruvate + L-glutamate  (cytosol)
   Genes: (ERR2221247.contigs.RAST.CDS.19 or ERR2221247.contigs.RAST.CDS.3734 or ERR2221247.contigs.RAST.CDS.780 or ERR2221247.contigs.RAST.CDS.2711 or ERR2221247.contigs.RAST.CDS.808 or ERR2221247.contigs.RAST.CDS.4580 or ERR2221247.contigs.RAST.CDS.2870 or ERR2221247.contigs.RAST.CDS.4100 or ERR2221247.contigs.RAST.CDS.5543 or ERR2221247.contigs.RAST.CDS.2555 or ERR2221247.contigs.RAST.CDS.4618 or ERR2221247.contigs.RAST.CDS.6242 or ERR2221247.contigs.RAST.CDS.1130 or ERR2221247.contigs.RAST.CDS.4506 or ERR2221247.contigs.RAST.CDS.2767) or ((ERR2221247.contigs.RAST.CDS.1945 or ERR2221247.contigs.RAST.CDS.3182) and ERR2221247.contigs.RAST.CDS.5424)

11. PrephenateNADP+ oxidoreductase(decarboxylating) (PPND2), EC 1.3.1.13
   NADP+ + Prephenate → 3-(4-hydroxyphenyl)pyruvate + CO2 + NADPH  (cytosol)
   Genes: ERR2221247.contigs.RAST.CDS.5425